Organism: Eubacterium coprostanoligenes. Proteins placed by automatic annotation (unreviewed entries).

Sub-pathway: 1-deoxy-D-xylulose 5-phosphate from D-glyceraldehyde 3-phosphate and pyruvate
Step 1 of 1: 1-deoxy-D-xylulose-5-phosphate synthase (EC 2.2.1.7). Genes: dxs (SAMN02745114_00914, A0A1T4LJF3)
  D-glyceraldehyde 3-phosphate + pyruvate + H(+) = 1-deoxy-D-xylulose 5-phosphate + CO2 [RHEA:12605]

Pathway: 1-deoxy-D-xylulose 5-phosphate biosynthesis (metabolic intermediate biosynthesis) in Eubacterium coprostanoligenes.
